L-threonine biosynthesis in Phenylobacterium deserti

Class: Amino-acid biosynthesis. Proteins placed by automatic annotation (unreviewed entries).

Sub-pathway: L-threonine from L-aspartate
Step 1 of 5: aspartate kinase (EC 2.7.2.4). Genes: DJ018_01255 (A0A328ASG5)
  L-aspartate + ATP = 4-phospho-L-aspartate + ADP [RHEA:23776]
Step 2 of 5: aspartate-semialdehyde dehydrogenase (EC 1.2.1.11). Genes: asd (DJ018_04690, A0A328AWL5)
  L-aspartate 4-semialdehyde + phosphate + NADP(+) = 4-phospho-L-aspartate + NADPH + H(+) [RHEA:24284]
Step 4 of 5: homoserine kinase (EC 2.7.1.39). Genes: thrB (DJ018_08610, A0A328AWJ6)
  L-homoserine + ATP = O-phospho-L-homoserine + ADP + H(+) [RHEA:13985]
Step 5 of 5: threonine synthase (EC 4.2.3.1). Genes: DJ018_01975 (A0A328ASV7)
  O-phospho-L-homoserine + H2O = L-threonine + phosphate [RHEA:10840]

Not placed at a step:
Other members. Genes: DJ018_12900 (A0A328ABF2)
